GDP-alpha-D-mannose biosynthesis in Sphingobium wenxiniae

Class: Nucleotide-sugar biosynthesis. Proteins placed by automatic annotation (unreviewed entries).

Other members. Genes: ATN00_19405 (A0A0S3F3I3), IQ35_03513 (A0A562K4G5), IQ35_01599 (A0A562KFZ4)
